# Nucleocytoplasmic transport - Octopus bimaculoides (California two-spot octopus)
KEGG pathway obi03013
Organism: Octopus bimaculoides (California two-spot octopus) (Eukaryotes > Animals > other Protostomes > Mollusks)
Derived from the reference map by orthology, which does not show that the pathway is active here.
Class: Genetic Information Processing > Translation

Genes
  106873014: aladin [K14320]
  106867130: nucleoporin NUP42 [K14321]
  106867810: mRNA export factor GLE1 [K18723]
  106873018: ATP-dependent RNA helicase DDX19A isoform X2 [K18655; EC 5.6.2.7]
  106880383: mRNA export factor [K14298]
  106867789: nuclear pore complex protein Nup98-Nup96 isoform X1 [K14297]
  106883850: nuclear pore complex protein Nup214 isoform X1 [K14317]
  106876354: nucleoporin 88 isoform X1 [K14318]
  106871481: ran GTPase-activating protein 1 isoform X1 [K14319]
  106867401: SUMO-conjugating enzyme UBC9-A isoform X2 [K10577]
  106884298: small ubiquitin-related modifier 3-like isoform X1 [K12160]
  106879481: small ubiquitin-related modifier [K12160]
  106877220: nuclear pore complex protein Nup160 [K14303]
  106870438: nuclear pore complex protein Nup85 [K14304]
  106870401: protein SEC13 homolog [K14004]
  106872989: nuclear pore complex protein Nup107 [K14301]
  106883067: nuclear pore complex protein Nup133 [K14300]
  106875457: nucleoporin SEH1 [K14299]
  106868990: nucleoporin Nup43 [K14305]
  106868100: nucleoporin Nup37 [K14302]
  106882116: protein ELYS [K25129]
  106867475: nuclear pore glycoprotein p62 [K14306]
  106880673: nucleoporin p58/p45 isoform X1 [K14307]
  106875908: nuclear pore complex protein Nup54 [K14308]
  106881660: nuclear pore complex protein Nup205 [K14310]
  106881422: nucleoporin NUP188 [K14311]
  106874976: nuclear pore complex protein Nup155 [K14312]
  106873909: nuclear pore complex protein Nup93 [K14309]
  106869628: nucleoporin NUP35 [K14313]
  106870733: nucleoporin NDC1-like isoform X2 [K14315]
  106869274: nuclear pore membrane glycoprotein 210 isoform X1 [K14314]
  106868071: transmembrane protein 33 [K20724]
  106884301: nucleoprotein TPR isoform X1 [K09291]
  106876049: nuclear pore complex protein Nup50 isoform X1 [K14295]
  106881551: nuclear pore complex protein Nup153 isoform X1 [K14296]
  106868224: importin subunit alpha-1 [K15043]
  106868362: importin subunit alpha-4 [K23583]
  106878161: uncharacterized protein LOC106878161 [K15042]
  106879430: importin subunit alpha-7 isoform X2 [K15042]
  106867805: importin subunit beta-1 isoform X1 [K14293]
  106870927: transportin-1 [K18752]
  106869380: transportin-3 [K15436]
  106868440: importin-4 [K20221]
  106877198: importin-5 [K20222]
  106876228: importin-7 isoform X2 [K20223]
  106879137: importin-7-like [K20223]
  106877043: importin-9 [K20224]
  106884472: importin-11 [K25201]
  106874703: importin-13 [K25202]
  106879541: snurportin-1 isoform X1 [K13151]
  106877761: exportin-1 [K14290]
  106875001: exportin-2 [K18423]
  106883502: exportin-T [K14288]
  106882759: exportin-4 [K25203]
  106871654: exportin-5 [K14289]
  106871536: exportin-6 [K25204]
  106874165: exportin-7 isoform X1 [K18460]
  106877227: GTP-binding nuclear protein Ran [K07936]
  106878290: elongation factor 1-alpha [K03231]
  106877271: phosphorylated adapter RNA export protein isoform X1 [K14291]
  106867281: nuclear cap-binding protein subunit 1 [K12882]
  106871005: nuclear cap-binding protein subunit 2B isoform X1 [K12883]
  106869830: 60S ribosomal export protein NMD3 [K07562]
  106876598: RNA-binding protein 8A [K12876]
  106879653: protein mago nashi homolog [K12877]
  106875944: protein CASC3 isoform X2 [K14323]
  106878204: eukaryotic initiation factor 4A-III [K13025; EC 5.6.2.7]
  106877945: apoptotic chromatin condensation inducer in the nucleus isoform X1 [K12875]
  106871017: histone deacetylase complex subunit SAP18 [K14324]
  106872740: RNA-binding protein with serine-rich domain 1-B isoform X1 [K14325]
  106881878: pinin [K13114]
  106867362: THO complex subunit 4 isoform X1 [K12881]
  106870284: regulator of nonsense transcripts 1 [K14326; EC 5.6.2.5, 5.6.2.3]
  106869790: regulator of nonsense transcripts 2 isoform X1 [K14327]
  106877892: regulator of nonsense transcripts 3B [K14328]
  106881596: nuclear RNA export factor 1 [K14284]
  106879226: spliceosome RNA helicase DDX39B [K12812; EC 5.6.2.7]
  106872131: serine/arginine repetitive matrix protein 1 isoform X1 [K13171]
  106878146: THO complex subunit 1 [K12878]
  106878851: THO complex subunit 2 [K12879]
  106871260: THO complex subunit 5 homolog A [K13174]
  106881676: THO complex subunit 6 homolog isoform X1 [K13175]
  106870450: THO complex subunit 7 homolog isoform X1 [K13176]
  106882936: THO complex subunit 3 [K12880]
